# Cell cycle organisation > DNA replication > elongation > single-stranded-DNA binding RPA complex > component RPA3

Organism: Glycine max
Source: MapMan bin assignment (PLAZA 5.0)

Genes assigned to this bin (3):
- LOC100306197 (uncharacterized LOC100306197)
- LOC100306641 (uncharacterized LOC100306641)
- LOC100781484 (replication protein A 14 kDa subunit B)

Identifier: 13.2.3.5.3
Parent bin: Cell cycle organisation > DNA replication > elongation > single-stranded-DNA binding RPA complex
